Organism: Roseobacter litoralis Och 149. Proteins placed by automatic annotation (unreviewed entries).

Member: D-alanine--D-alanine ligase (EC 6.3.2.4). Genes: ddl (RLO149_c025670, F7ZDD3)
  2 D-alanine + ATP = D-alanyl-D-alanine + ADP + phosphate + H(+) [RHEA:11224]
Member: UDP-N-acetylmuramate dehydrogenase (EC 1.3.1.98). Genes: murB (RLO149_c025680, F7ZDD4)
  UDP-N-acetyl-alpha-D-muramate + NADP(+) = UDP-N-acetyl-3-O-(1-carboxyvinyl)-alpha-D-glucosamine + NADPH + H(+) [RHEA:12248]
Member: glutamate racemase (EC 5.1.1.3). Genes: murI (RLO149_c024480, F7ZC30)
  L-glutamate = D-glutamate [RHEA:12813]
Member: UDP-N-acetylmuramoyl-L-alanine--D-glutamate ligase (EC 6.3.2.9). Genes: murD (RLO149_c025740, F7ZDE0)
  UDP-N-acetyl-alpha-D-muramoyl-L-alanine + D-glutamate + ATP = UDP-N-acetyl-alpha-D-muramoyl-L-alanyl-D-glutamate + ADP + phosphate + H(+) [RHEA:16429]
Member: UDP-N-acetylglucosamine 1-carboxyvinyltransferase (EC 2.5.1.7). Genes: murA (RLO149_c002680, F7ZGJ8)
  phosphoenolpyruvate + UDP-N-acetyl-alpha-D-glucosamine = UDP-N-acetyl-3-O-(1-carboxyvinyl)-alpha-D-glucosamine + phosphate [RHEA:18681]
Member: UDP-N-acetylmuramate--L-alanine ligase (EC 6.3.2.8). Genes: murC (RLO149_c025700, F7ZDD6)
  UDP-N-acetyl-alpha-D-muramate + L-alanine + ATP = UDP-N-acetyl-alpha-D-muramoyl-L-alanine + ADP + phosphate + H(+) [RHEA:23372]
Member: UDP-N-acetylmuramoyl-L-alanyl-D-glutamate--2,6-diaminopimelate ligase (EC 6.3.2.13). Genes: murE (RLO149_c025770, F7ZDE3)
  UDP-N-acetyl-alpha-D-muramoyl-L-alanyl-D-glutamate + meso-2,6-diaminopimelate + ATP = UDP-N-acetyl-alpha-D-muramoyl-L-alanyl-gamma-D-glutamyl-meso-2,6-diaminopimelate + ADP + phosphate + H(+) [RHEA:23676]
Member: peptidoglycan glycosyltransferase (EC 2.4.99.28). Genes: mrdB (RLO149_c035750, F7ZAX2), mtgA (RLO149_c039480, F7ZDR5), RLO149_c001500 (F7ZEV1), mrcA (RLO149_c016200, F7ZGW2)
  [GlcNAc-(1->4)-Mur2Ac(oyl-L-Ala-gamma-D-Glu-L-Lys-D-Ala-D-Ala)](n)-di-trans,octa-cis-undecaprenyl diphosphate + beta-D-GlcNAc-(1->4)-Mur2Ac(oyl-L-Ala-gamma-D-Glu-L-Lys-D-Ala-D-Ala)-di-trans,octa-cis-undecaprenyl diphosphate = [GlcNAc-(1->4)-Mur2Ac(oyl-L-Ala-gamma-D-Glu-L-Lys-D-Ala-D-Ala)](n+1)-di-trans,octa-cis-undecaprenyl diphosphate + di-trans,octa-cis-undecaprenyl diphosphate + H(+) [RHEA:23708]
Member: UDP-N-acetylmuramoyl-tripeptide--D-alanyl-D-alanine ligase (EC 6.3.2.10). Genes: murF (RLO149_c025760, F7ZDE2)
  D-alanyl-D-alanine + UDP-N-acetyl-alpha-D-muramoyl-L-alanyl-gamma-D-glutamyl-meso-2,6-diaminopimelate + ATP = UDP-N-acetyl-alpha-D-muramoyl-L-alanyl-gamma-D-glutamyl-meso-2,6-diaminopimeloyl-D-alanyl-D-alanine + ADP + phosphate + H(+) [RHEA:28374]
Member: phospho-N-acetylmuramoyl-pentapeptide-transferase (EC 2.7.8.13). Genes: mraY (RLO149_c025750, F7ZDE1)
  UDP-N-acetyl-alpha-D-muramoyl-L-alanyl-gamma-D-glutamyl-meso-2,6-diaminopimeloyl-D-alanyl-D-alanine + di-trans,octa-cis-undecaprenyl phosphate = di-trans,octa-cis-undecaprenyl diphospho-N-acetyl-alpha-D-muramoyl-L-alanyl-D-glutamyl-meso-2,6-diaminopimeloyl-D-alanyl-D-alanine + UMP [RHEA:28386]
Member: undecaprenyldiphospho-muramoylpentapeptide beta-N-acetylglucosaminyltransferase (EC 2.4.1.227). Genes: murG (RLO149_c025710, F7ZDD7)
  di-trans,octa-cis-undecaprenyl diphospho-N-acetyl-alpha-D-muramoyl-L-alanyl-D-glutamyl-meso-2,6-diaminopimeloyl-D-alanyl-D-alanine + UDP-N-acetyl-alpha-D-glucosamine = di-trans,octa-cis-undecaprenyl diphospho-[N-acetyl-alpha-D-glucosaminyl-(1->4)]-N-acetyl-alpha-D-muramoyl-L-alanyl-D-glutamyl-meso-2,6-diaminopimeloyl-D-alanyl-D-alanine + UDP + H(+) [RHEA:31227]
Other members. Genes: mviN (RLO149_c035920, F7ZAY9), RLO149_c039340 (F7ZDQ1), dacC1 (RLO149_c026620, F7ZEB1), RLO149_c041140 (F7ZFK5), RLO149_c041960 (F7ZGH6), RLO149_c041980 (F7ZGH8), RLO149_c003130 (F7ZGP3), RLO149_c019410 (F7ZKA8), RLO149_p830220 (F7ZMB6), RLO149_p830370 (F7ZMD1), RLO149_p830400 (F7ZMD4), RLO149_p830760 (F7ZMH0), RLO149_p830830 (F7ZMH7)

Pathway: peptidoglycan biosynthesis (cell wall biogenesis) in Roseobacter litoralis Och 149.
